L-glutamate degradation via mesaconate pathway in Clostridium fallax

Class: Amino-acid degradation. Proteins placed by automatic annotation (unreviewed entries).

Sub-pathway: acetate and pyruvate from L-glutamate
Step 1 of 4: methylaspartate mutase (EC 5.4.99.1). Genes: glmS (SAMN05443638_10399, A0A1M4TSK5), glmE (SAMN05443638_103101, A0A1M4TSQ7)
  (2S,3S)-3-methyl-L-aspartate = L-glutamate [RHEA:12857]
Step 2 of 4: methylaspartate ammonia-lyase (EC 4.3.1.2). Genes: SAMN05443638_103102 (A0A1M4TSP3)
  (2S,3S)-3-methyl-L-aspartate = mesaconate + NH4(+) [RHEA:12829]
